PALB2: predicted functional interactions
Reactome functional interaction network. Organism: Homo sapiens.

PALB2 has a predicted functional interaction (classifier score) with ERCC5 (0.89), MORF4L1 (0.88), POLH (0.89), POLN (0.89), RNF168 (0.89), RPA2 (0.89), TOPBP1 (0.90), UIMC1 (0.89).